Organism: Amborella trichopoda
Source: MapMan bin assignment (PLAZA 5.0)

Genes assigned to this bin (1):
- ATR0829G124

MapMan bin: Secondary metabolism > terpenoids > methylerythritol phosphate (MEP) pathway > 1-deoxy-d-xylulose 5-phosphate import > D-xylulose 5-phosphate transporter
Identifier: 9.1.2.1.2
Parent bin: Secondary metabolism > terpenoids > methylerythritol phosphate (MEP) pathway > 1-deoxy-d-xylulose 5-phosphate import
